Pathway: Peptidoglycan biosynthesis - Frateuria edaphi
KEGG pathway fed00550
Organism: Frateuria edaphi (Prokaryotes > Bacteria > other Gammaproteobacteria > Frateuria)
Derived from the reference map by orthology, which does not show that the pathway is active here.
Class: Metabolism > Glycan biosynthesis and metabolism

Reactions:
  UDP-N-acetyl-alpha-D-glucosamine => UDP-N-acetyl-3-(1-carboxyvinyl)-D-glucosamine. Phosphoenolpyruvate + UDP-N-acetyl-alpha-D-glucosamine <=> UDP-N-acetyl-3-(1-carboxyvinyl)-D-glucosamine + Orthophosphate (R00660, EC 2.5.1.7). Catalysed by UDP-N-acetylglucosamine 1-carboxyvinyltransferase: murA (LQ772_02285).
  UDP-N-acetyl-3-(1-carboxyvinyl)-D-glucosamine => UDP-N-acetylmuramate. UDP-N-acetylmuramate + NAD+ <=> UDP-N-acetyl-3-(1-carboxyvinyl)-D-glucosamine + NADH + H+ (R03191, EC 1.3.1.98). Catalysed by UDP-N-acetylmuramate dehydrogenase: murB (LQ772_07635).
  UDP-N-acetylmuramate => UDP-N-acetylmuramoyl-L-alanine. ATP + UDP-N-acetylmuramate + L-Alanine <=> ADP + Orthophosphate + UDP-N-acetylmuramoyl-L-alanine (R03193, EC 6.3.2.8). Catalysed by UDP-N-acetylmuramate--alanine ligase: murC (LQ772_02090).
  UDP-N-acetylmuramoyl-L-alanyl-gamma-D-glutamyl-L-lysine + D-Alanyl-D-alanine => UDPMurNAc(oyl-L-Ala-D-gamma-Glu-L-Lys-D-Ala-D-Ala). ATP + UDP-N-acetylmuramoyl-L-alanyl-gamma-D-glutamyl-L-lysine + D-Alanyl-D-alanine <=> ADP + Orthophosphate + UDPMurNAc(oyl-L-Ala-D-gamma-Glu-L-Lys-D-Ala-D-Ala) (R04573, EC 6.3.2.10). Catalysed by UDP-N-acetylmuramoyl-tripeptide--D-alanyl-D-alanine ligase: LQ772_02070.
  UDPMurNAc(oyl-L-Ala-D-gamma-Glu-L-Lys-D-Ala-D-Ala) + di-trans,poly-cis-Undecaprenyl phosphate => MurAc(oyl-L-Ala-D-gamma-Glu-L-Lys-D-Ala-D-Ala)-diphospho-undecaprenol. UDPMurNAc(oyl-L-Ala-D-gamma-Glu-L-Lys-D-Ala-D-Ala) + di-trans,poly-cis-Undecaprenyl phosphate <=> UMP + MurAc(oyl-L-Ala-D-gamma-Glu-L-Lys-D-Ala-D-Ala)-diphospho-undecaprenol (R05629, EC 2.7.8.13). Catalysed by phospho-N-acetylmuramoyl-pentapeptide-transferase: mraY (LQ772_02075).
  MurAc(oyl-L-Ala-D-gamma-Glu-L-Lys-D-Ala-D-Ala)-diphospho-undecaprenol => Undecaprenyl-diphospho-N-acetylmuramoyl-(N-acetylglucosamine)-L-alanyl-gamma-D-glutamyl-L-lysyl-D-alanyl-D-alanine. MurAc(oyl-L-Ala-D-gamma-Glu-L-Lys-D-Ala-D-Ala)-diphospho-undecaprenol + UDP-N-acetyl-alpha-D-glucosamine <=> Undecaprenyl-diphospho-N-acetylmuramoyl-(N-acetylglucosamine)-L-alanyl-gamma-D-glutamyl-L-lysyl-D-alanyl-D-alanine + UDP (R05662, EC 2.4.1.227). Catalysed by UDP-N-acetylglucosamine--N-acetylmuramyl-(pentapeptide) pyrophosphoryl-undecaprenol N-acetylglucosamine transferase: murG (LQ772_02085).
  UDP-N-acetylmuramoyl-L-alanyl-D-glutamate => UDP-N-acetylmuramoyl-L-alanyl-gamma-D-glutamyl-meso-2,6-diaminopimelate. ATP + UDP-N-acetylmuramoyl-L-alanyl-D-glutamate + meso-2,6-Diaminoheptanedioate <=> ADP + Orthophosphate + UDP-N-acetylmuramoyl-L-alanyl-gamma-D-glutamyl-meso-2,6-diaminopimelate (R02788, EC 6.3.2.13). Catalysed by UDP-N-acetylmuramoyl-L-alanyl-D-glutamate--2,6-diaminopimelate ligase: LQ772_02065.
  UDP-N-acetylmuramoyl-L-alanyl-gamma-D-glutamyl-meso-2,6-diaminopimelate + D-Alanyl-D-alanine => UDP-N-acetylmuramoyl-L-alanyl-D-glutamyl-6-carboxy-L-lysyl-D-alanyl-D-alanine. ATP + UDP-N-acetylmuramoyl-L-alanyl-gamma-D-glutamyl-meso-2,6-diaminopimelate + D-Alanyl-D-alanine <=> ADP + Orthophosphate + UDP-N-acetylmuramoyl-L-alanyl-D-glutamyl-6-carboxy-L-lysyl-D-alanyl-D-alanine (R04617, EC 6.3.2.10). Catalysed by UDP-N-acetylmuramoyl-tripeptide--D-alanyl-D-alanine ligase: LQ772_02070.
  UDP-N-acetylmuramoyl-L-alanyl-D-glutamyl-6-carboxy-L-lysyl-D-alanyl-D-alanine + di-trans,poly-cis-Undecaprenyl phosphate => Undecaprenyl-diphospho-N-acetylmuramoyl-L-alanyl-D-glutamyl-meso-2,6-diaminopimeloyl-D-alanyl-D-alanine. UDP-N-acetylmuramoyl-L-alanyl-D-glutamyl-6-carboxy-L-lysyl-D-alanyl-D-alanine + di-trans,poly-cis-Undecaprenyl phosphate <=> UMP + Undecaprenyl-diphospho-N-acetylmuramoyl-L-alanyl-D-glutamyl-meso-2,6-diaminopimeloyl-D-alanyl-D-alanine (R05630, EC 2.7.8.13). Catalysed by phospho-N-acetylmuramoyl-pentapeptide-transferase: mraY.
  Undecaprenyl-diphospho-N-acetylmuramoyl-L-alanyl-D-glutamyl-meso-2,6-diaminopimeloyl-D-alanyl-D-alanine => Undecaprenyl-diphospho-N-acetylmuramoyl-(N-acetylglucosamine)-L-alanyl-D-glutamyl-meso-2,6-diaminopimeloyl-D-alanyl-D-alanine. Undecaprenyl-diphospho-N-acetylmuramoyl-L-alanyl-D-glutamyl-meso-2,6-diaminopimeloyl-D-alanyl-D-alanine + UDP-N-acetyl-alpha-D-glucosamine <=> Undecaprenyl-diphospho-N-acetylmuramoyl-(N-acetylglucosamine)-L-alanyl-D-glutamyl-meso-2,6-diaminopimeloyl-D-alanyl-D-alanine + UDP (R05032, EC 2.4.1.227). Catalysed by UDP-N-acetylglucosamine--N-acetylmuramyl-(pentapeptide) pyrophosphoryl-undecaprenol N-acetylglucosamine transferase: murG.
  UDP-N-acetylmuramoyl-L-alanine => UDP-N-acetyl-alpha-D-muramoyl-L-alanyl-L-glutamate. ATP + UDP-N-acetylmuramoyl-L-alanine + L-Glutamate <=> ADP + Orthophosphate + UDP-N-acetyl-alpha-D-muramoyl-L-alanyl-L-glutamate (R12272, EC 6.3.2.53). Catalysed by UDP-N-acetylmuramoyl-L-alanine---L-glutamate ligase: murD (LQ772_02830).
  UDP-N-acetyl-alpha-D-muramoyl-L-alanyl-L-glutamate => UDP-N-acetylmuramoyl-L-alanyl-D-glutamate. ATP + UDP-N-acetyl-alpha-D-muramoyl-L-alanyl-L-glutamate + H2O <=> AMP + Diphosphate + UDP-N-acetylmuramoyl-L-alanyl-D-glutamate (R12271, EC 5.1.1.23). Catalysed by UDP-N-acetyl-alpha-D-muramoyl-L-alanyl-L-glutamate epimerase: LQ772_02825.
  UDP-N-acetyl-3-(1-carboxyvinyl)-D-glucosamine => UDP-N-acetylmuramate. UDP-N-acetylmuramate + NADP+ <=> UDP-N-acetyl-3-(1-carboxyvinyl)-D-glucosamine + NADPH + H+ (R03192, EC 1.3.1.98). Catalysed by UDP-N-acetylmuramate dehydrogenase: murB.
  D-Alanine <=> D-Alanyl-D-alanine. ATP + 2 D-Alanine <=> ADP + Orthophosphate + D-Alanyl-D-alanine (R01150, EC 6.3.2.4). Catalysed by D-alanine-D-alanine ligase: LQ772_02095.
  trans,trans-Farnesyl diphosphate => di-trans,poly-cis-Undecaprenyl diphosphate. trans,trans-Farnesyl diphosphate + 8 Isopentenyl diphosphate <=> di-trans,poly-cis-Undecaprenyl diphosphate + 8 Diphosphate (R06447, EC 2.5.1.31). Catalysed by undecaprenyl diphosphate synthase: LQ772_05880, uppS (LQ772_12715).
  di-trans,poly-cis-Undecaprenyl diphosphate => di-trans,poly-cis-Undecaprenyl phosphate. di-trans,poly-cis-Undecaprenyl diphosphate + H2O <=> di-trans,poly-cis-Undecaprenyl phosphate + Orthophosphate (R05627, EC 3.6.1.27). Catalysed by undecaprenyl-diphosphatase: LQ772_16555.

Other genes on the map:
  mtgA (LQ772_13375): monofunctional biosynthetic peptidoglycan transglycosylase [K03814; EC 2.4.99.28]
  LQ772_01545: penicillin-binding protein 1A [K05366; EC 2.4.99.28, 3.4.16.4]
  mrcB (LQ772_02925): penicillin-binding protein 1B [K05365; EC 2.4.99.28, 3.4.16.4]
  pbpC (LQ772_00005): penicillin-binding protein 1C [K05367; EC 2.4.99.28]
  ftsW (LQ772_02080): putative lipid II flippase FtsW [K03588; EC 2.4.99.28]
  rodA (LQ772_14340): rod shape-determining protein RodA [K05837; EC 2.4.99.28]
  mrdA (LQ772_14345): penicillin-binding protein 2 [K05515; EC 3.4.16.4]
  LQ772_02060: penicillin-binding protein 2 [K03587; EC 3.4.16.4]
  LQ772_01965: D-alanyl-D-alanine carboxypeptidase [K07258; EC 3.4.16.4]
  LQ772_14325: D-alanyl-D-alanine carboxypeptidase [K07258; EC 3.4.16.4]
  dacB (LQ772_12230): D-alanyl-D-alanine carboxypeptidase/D-alanyl-D-alanine-endopeptidase [K07259; EC 3.4.16.4, 3.4.21.-]
